(S)-3-hydroxy-3-methylglutaryl-CoA degradation in Pseudomassariella vexata

Class: Metabolic intermediate metabolism. Proteins placed by automatic annotation (unreviewed entries).

Sub-pathway: acetoacetate from (S)-3-hydroxy-3-methylglutaryl-CoA
Step 1 of 1: hydroxymethylglutaryl-CoA lyase (EC 4.1.3.4). Genes: BCR38DRAFT_357276 (A0A1Y2D777)
  (3S)-3-hydroxy-3-methylglutaryl-CoA = acetoacetate + acetyl-CoA [RHEA:24404]
